Organism: Carica papaya
Source: MapMan bin assignment (PLAZA 5.0)

Complex (4):
Cpa.g.sc18.17, Cpa.g.sc127.19, Cpa.g.sc152.1, Cpa.g.sc68.26

Subgroup 2 (1):
Cpa.g.sc120.50

Subgroup 3 (1):
Cpa.g.sc45.60

Subgroup 4 (1):
Cpa.g.sc198.8

Nucleotide exchange factor (1):
Cpa.g.sc29.171

Nucleotide exchange factor (1):
Cpa.g.sc252.15

MapMan bin: Protein homeostasis > protein quality control > ER Quality Control (ERQC) machinery > BiP chaperone system
Identifier: 19.1.1.2
Parent bin: Protein homeostasis > protein quality control > ER Quality Control (ERQC) machinery
Child terms with annotated genes: Protein homeostasis > protein quality control > ER Quality Control (ERQC) machinery > BiP chaperone system > ERdj3B-BiP-SDF2 chaperone complex (4); Protein homeostasis > protein quality control > ER Quality Control (ERQC) machinery > BiP chaperone system > co-chaperone (ERdj3a) (1); Protein homeostasis > protein quality control > ER Quality Control (ERQC) machinery > BiP chaperone system > co-chaperone (P58/ERdj6) (1); Protein homeostasis > protein quality control > ER Quality Control (ERQC) machinery > BiP chaperone system > co-chaperone (ERdj7) (1); Protein homeostasis > protein quality control > ER Quality Control (ERQC) machinery > BiP chaperone system > nucleotide exchange factor (Grp170) (1); Protein homeostasis > protein quality control > ER Quality Control (ERQC) machinery > BiP chaperone system > nucleotide exchange factor (Sil1) (1)
